L-lysine biosynthesis via DAP pathway in Lachancea dasiensis

Class: Amino-acid biosynthesis. Proteins placed by automatic annotation (unreviewed entries).

Sub-pathway: (S)-tetrahydrodipicolinate from L-aspartate
Step 2 of 4: aspartate-semialdehyde dehydrogenase (EC 1.2.1.11). Genes: LADA_0G06238G (A0A1G4JT46)
  L-aspartate 4-semialdehyde + phosphate + NADP(+) = 4-phospho-L-aspartate + NADPH + H(+) [RHEA:24284]
